A KEGG organism pathway
Organism: Rhodobacteraceae bacterium SC52 (Prokaryotes > Bacteria > Alphaproteobacteria > unclassified Paracoccaceae)
Genes are placed on KEGG's reference pathway by orthology. The organism may not use every step.
Only part of this genome's gene assignments is listed here.

Reactions
  Digalactosylceramide => Galactosylceramide. Digalactosylceramide + H2O <=> Galactosylceramide + D-Galactose (R04019, EC 3.2.1.22). Catalysed by alpha-galactosidase: G5B39_00740.
  Sulfatide => Galactosylceramide. Sulfatide + H2O <=> Galactosylceramide + Sulfate (R04856, EC 3.1.6.1). Catalysed by arylsulfatase: G5B39_12990, G5B39_17020.
  alpha-D-Galactosyl-(1->4)-beta-D-galactosyl-(1->4)-beta-D-glucosyl-(1<->1)-ceramide => Lactosylceramide. alpha-D-Galactosyl-(1->4)-beta-D-galactosyl-(1->4)-beta-D-glucosyl-(1<->1)-ceramide + H2O <=> D-Galactose + Lactosylceramide (R03618, EC 3.2.1.22). Catalysed by alpha-galactosidase: G5B39_00740.

The pathway described above: Sphingolipid metabolism - Rhodobacteraceae bacterium SC52
KEGG pathway faq00600
Class: Metabolism > Lipid metabolism
